# Sphingolipid metabolism - Rhodocaloribacter litoris
KEGG pathway rlo00600
Organism: Rhodocaloribacter litoris (Prokaryotes > Bacteria > Rhodothermota > Rhodocaloribacter)
The steps and any description are KEGG's general ones. This genome's genes are matched to them by orthology.
Only part of this genome's gene assignments is listed here.
Class: Metabolism > Lipid metabolism

## Reactions
  Palmitoyl-CoA => 3-Dehydrosphinganine. Palmitoyl-CoA + L-Serine <=> 3-Dehydrosphinganine + CoA + CO2 (R01281, EC 2.3.1.50). Catalysed by serine palmitoyltransferase: GQ464_011505.
  Lactosylceramide => Glucosylceramide. Lactosylceramide + H2O <=> Glucosylceramide + D-Galactose (R03355, EC 3.2.1.23). Catalysed by beta-galactosidase: GQ464_000370, GQ464_017375.
  Gangliotriaosylceramide-II3 sulfate => Lactosylceramide sulfate. Gangliotriaosylceramide-II3 sulfate + H2O <=> Lactosylceramide sulfate + N-Acetyl-D-galactosamine (R12963, EC 3.2.1.52). Catalysed by hexosaminidase: GQ464_013935.
  GM4 => Galactosylceramide. Galactosylceramide + N-Acetylneuraminate <=> GM4 + H2O (R04018, EC 3.2.1.18). Catalysed by sialidase-1: GQ464_017055.
  Globoside => alpha-D-Galactosyl-(1->4)-beta-D-galactosyl-(1->4)-beta-D-glucosyl-(1<->1)-ceramide. alpha-D-Galactosyl-(1->4)-beta-D-galactosyl-(1->4)-beta-D-glucosyl-(1<->1)-ceramide + N-Acetyl-D-galactosamine <=> Globoside + H2O (R04184, EC 3.2.1.52). Catalysed by hexosaminidase: GQ464_013935.
  N-Acetyl-D-galactosaminyl-(N-acetylneuraminyl)-D-galactosyl-D-glucosylceramide => GM3. N-Acetyl-D-galactosaminyl-(N-acetylneuraminyl)-D-galactosyl-D-glucosylceramide + H2O <=> GM3 + N-Acetyl-D-galactosamine (R04586, EC 3.2.1.52). Catalysed by hexosaminidase: GQ464_013935.
  GM3 => Lactosylceramide. Lactosylceramide + N-Acetylneuraminate <=> GM3 + H2O (R03491, EC 3.2.1.18). Catalysed by sialidase-1: GQ464_017055.
  GA2 => Lactosylceramide. GA2 + H2O <=> Lactosylceramide + N-Acetyl-D-galactosamine (R03492, EC 3.2.1.52). Catalysed by hexosaminidase: GQ464_013935.
